Glycolysis / Gluconeogenesis - Python bivittatus (Burmese python)
KEGG pathway pbi00010
Organism: Python bivittatus (Burmese python) (Eukaryotes > Animals > Reptiles > Squamata)
Genes are placed on KEGG's reference pathway by orthology. The organism may not use every step.
Class: Metabolism > Carbohydrate metabolism

Glycolysis is the process of converting glucose into pyruvate and generating small amounts of ATP (energy) and NADH (reducing power). It is a central pathway that produces important precursor metabolites: six-carbon compounds of glucose-6P and fructose-6P and three-carbon compounds of glycerone-P, glyceraldehyde-3P, glycerate-3P, phosphoenolpyruvate, and pyruvate. Acetyl-CoA, another important precursor metabolite, is produced by oxidative decarboxylation of pyruvate. When the enzyme genes of this pathway are examined in completely sequenced genomes, the reaction steps of three-carbon compounds from glycerone-P to pyruvate form a conserved core module, which is found in almost all organisms and which sometimes contains operon structures in bacterial genomes. Gluconeogenesis is a synthesis pathway of glucose from noncarbohydrate precursors. It is essentially a reversal of glycolysis with minor variations of alternative paths.

Glycolysis (Embden-Meyerhof pathway), glucose => pyruvate (module M00001, complete in this genome):
1. alpha-D-Glucose => alpha-D-Glucose 6-phosphate. ATP + alpha-D-Glucose <=> ADP + alpha-D-Glucose 6-phosphate (R01786, EC 2.7.1.1, 2.7.1.2). Catalysed by hexokinase: 103049442, HK3 (103050795), HK1 (103060616), HKDC1 (103061262); glucokinase: GCK (103062255). Alternatively: alpha-D-Glucose + ADP <=> alpha-D-Glucose 6-phosphate + AMP (R09085, EC 2.7.1.147). Catalysed by ADP-dependent glucokinase: ADPGK (103059020).
2. alpha-D-Glucose 6-phosphate <=> D-Fructose 6-phosphate (R13199, EC 5.3.1.9). Catalysed by glucose-6-phosphate isomerase: GPI (103065842).
3. D-Fructose 6-phosphate => D-Fructose 1,6-bisphosphate. ATP + D-Fructose 6-phosphate <=> ADP + D-Fructose 1,6-bisphosphate (R00756, EC 2.7.1.11). Catalysed by 6-phosphofructokinase 1: PFKP (103057157), PFKM (103060610), PFKL (103066855).
4. D-Fructose 1,6-bisphosphate <=> Glycerone phosphate + D-Glyceraldehyde 3-phosphate (R01068, EC 4.1.2.13). Catalysed by fructose-bisphosphate aldolase, class I: ALDOC (103056775), ALDOA (103060856), ALDOB (103061184).
5. Glycerone phosphate <=> D-Glyceraldehyde 3-phosphate. D-Glyceraldehyde 3-phosphate <=> Glycerone phosphate (R01015, EC 5.3.1.1). Catalysed by triosephosphate isomerase (TIM): TPI1 (103047960).
6. D-Glyceraldehyde 3-phosphate <=> 3-Phospho-D-glyceroyl phosphate. D-Glyceraldehyde 3-phosphate + Orthophosphate + NAD+ <=> 3-Phospho-D-glyceroyl phosphate + NADH + H+ (R01061, EC 1.2.1.12). Catalysed by glyceraldehyde 3-phosphate dehydrogenase (phosphorylating): GAPDH (103049649); glyceraldehyde-3-phosphate dehydrogenase (phosphorylating), spermatogenic: GAPDHS (103054246).
7. 3-Phospho-D-glyceroyl phosphate <=> 3-Phospho-D-glycerate. ATP + 3-Phospho-D-glycerate <=> ADP + 3-Phospho-D-glyceroyl phosphate (R01512, EC 2.7.2.3). Catalysed by phosphoglycerate kinase: PGK1 (103063335).
8. 3-Phospho-D-glycerate <=> 2-Phospho-D-glycerate. 2-Phospho-D-glycerate <=> 3-Phospho-D-glycerate (R01518, EC 5.4.2.11). Catalysed by 2,3-bisphosphoglycerate-dependent phosphoglycerate mutase: PGAM1 (103051538), PGAM2 (103063543); bisphosphoglycerate/phosphoglycerate mutase: BPGM (103062795).
9. 2-Phospho-D-glycerate <=> Phosphoenolpyruvate. 2-Phospho-D-glycerate <=> Phosphoenolpyruvate + H2O (R00658, EC 4.2.1.11). Catalysed by enolase 1/2/3: ENO3 (103048343), ENO1 (103066218), ENO2 (103067661); enolase 4: ENO4 (103051741).
10. Phosphoenolpyruvate => Pyruvate. ATP + Pyruvate <=> ADP + Phosphoenolpyruvate (R00200, EC 2.7.1.40). Catalysed by pyruvate kinase: PKM (103052980); pyruvate kinase isozymes R/L: PKLR (103060723).

Gluconeogenesis, oxaloacetate => fructose-6P (module M00003, complete in this genome):
1. Oxaloacetate => Phosphoenolpyruvate. GTP + Oxaloacetate <=> GDP + Phosphoenolpyruvate + CO2 (R00431, EC 4.1.1.32). Catalysed by phosphoenolpyruvate carboxykinase (GTP): PCK2 (103053001), PCK1 (103054887). Alternatively: ITP + Oxaloacetate <=> IDP + Phosphoenolpyruvate + CO2 (R00726, EC 4.1.1.32). Catalysed by phosphoenolpyruvate carboxykinase (GTP): PCK2, PCK1.
2. Phosphoenolpyruvate <=> 2-Phospho-D-glycerate. Reaction R00658 (ENO3, ENO1, ENO2, ENO4), as in step 9 of module M00001.
3. 2-Phospho-D-glycerate <=> 3-Phospho-D-glycerate. Reaction R01518 (PGAM1, PGAM2, BPGM), as in step 8 of module M00001.
4. 3-Phospho-D-glycerate <=> 3-Phospho-D-glyceroyl phosphate. Reaction R01512 (PGK1), as in step 7 of module M00001.
5. 3-Phospho-D-glyceroyl phosphate <=> D-Glyceraldehyde 3-phosphate. Reaction R01061 (GAPDH, GAPDHS), as in step 6 of module M00001.
6. D-Glyceraldehyde 3-phosphate <=> Glycerone phosphate. Reaction R01015 (TPI1), as in step 5 of module M00001.
7. Glycerone phosphate + D-Glyceraldehyde 3-phosphate <=> D-Fructose 1,6-bisphosphate. Reaction R01068 (ALDOC, ALDOA, ALDOB), as in step 4 of module M00001.
8. D-Fructose 1,6-bisphosphate => D-Fructose 6-phosphate. D-Fructose 1,6-bisphosphate + H2O <=> D-Fructose 6-phosphate + Orthophosphate (R00762, EC 3.1.3.11). Catalysed by fructose-1,6-bisphosphatase I: 103055548, 103055770.

Pyruvate oxidation, pyruvate => acetyl-CoA (module M00307, complete in this genome):
1. Pyruvate + Thiamin diphosphate => 2-(alpha-Hydroxyethyl)thiamine diphosphate. Pyruvate + Thiamin diphosphate <=> 2-(alpha-Hydroxyethyl)thiamine diphosphate + CO2 (R00014, EC 1.2.4.1). Catalysed by pyruvate dehydrogenase E1 component subunit alpha: PDHA1 (103062235); pyruvate dehydrogenase E1 component subunit beta: PDHB (103061896).
2. 2-(alpha-Hydroxyethyl)thiamine diphosphate + Enzyme N6-(lipoyl)lysine <=> [Dihydrolipoyllysine-residue acetyltransferase] S-acetyldihydrolipoyllysine + Thiamin diphosphate (R03270, EC 1.2.4.1). Catalysed by pyruvate dehydrogenase E1 component subunit alpha: PDHA1; pyruvate dehydrogenase E1 component subunit beta: PDHB.
3. [Dihydrolipoyllysine-residue acetyltransferase] S-acetyldihydrolipoyllysine <=> Acetyl-CoA + Enzyme N6-(dihydrolipoyl)lysine. Acetyl-CoA + Enzyme N6-(dihydrolipoyl)lysine <=> CoA + [Dihydrolipoyllysine-residue acetyltransferase] S-acetyldihydrolipoyllysine (R02569, EC 2.3.1.12). Catalysed by pyruvate dehydrogenase E2 component (dihydrolipoyllysine-residue acetyltransferase): DLAT (103052654).
  Alternative to steps 1-3: Pyruvate => Acetyl-CoA. Pyruvate + CoA + NAD+ <=> Acetyl-CoA + CO2 + NADH + H+ (R00209, EC 1.2.1.104). Catalysed by pyruvate dehydrogenase E1 component subunit alpha: PDHA1; pyruvate dehydrogenase E1 component subunit beta: PDHB; dihydrolipoyl dehydrogenase: DLD (103060849); pyruvate dehydrogenase E2 component (dihydrolipoyllysine-residue acetyltransferase): DLAT.
4. Enzyme N6-(dihydrolipoyl)lysine <=> Enzyme N6-(lipoyl)lysine. Enzyme N6-(dihydrolipoyl)lysine + NAD+ <=> Enzyme N6-(lipoyl)lysine + NADH + H+ (R07618, EC 1.8.1.4). Catalysed by dihydrolipoyl dehydrogenase: DLD.

Further reactions:
  alpha-D-Glucose <=> beta-D-Glucose (R01602, EC 5.1.3.3). Catalysed by aldose 1-epimerase: GALM (103065086).
  beta-D-Glucose => beta-D-Glucose 6-phosphate. ATP + beta-D-Glucose <=> ADP + beta-D-Glucose 6-phosphate (R01600, EC 2.7.1.1, 2.7.1.2). Catalysed by hexokinase: 103049442, HK3, HK1, HKDC1; glucokinase: GCK.
  beta-D-Glucose <=> beta-D-Glucose 6-phosphate. beta-D-Glucose + ADP <=> beta-D-Glucose 6-phosphate + AMP (R09086, EC 2.7.1.147). Catalysed by ADP-dependent glucokinase: ADPGK.
  alpha-D-Glucose 6-phosphate => alpha-D-Glucose. alpha-D-Glucose 6-phosphate + H2O <=> alpha-D-Glucose + Orthophosphate (R01788, EC 3.1.3.9). Catalysed by glucose-6-phosphatase: 103052901, 103053122, G6PC3 (103054586).
  alpha-D-Glucose 6-phosphate <=> beta-D-Glucose 6-phosphate (R02739, EC 5.3.1.9). Catalysed by glucose-6-phosphate isomerase: GPI.
  alpha-D-Glucose 6-phosphate <=> beta-D-Fructose 6-phosphate (R02740, EC 5.3.1.9). Catalysed by glucose-6-phosphate isomerase: GPI.
  3-Phospho-D-glyceroyl phosphate <=> 2,3-Bisphospho-D-glycerate (R01662, EC 5.4.2.4). Catalysed by bisphosphoglycerate/phosphoglycerate mutase: BPGM.
  2,3-Bisphospho-D-glycerate <=> 3-Phospho-D-glycerate. 2,3-Bisphospho-D-glycerate + Protein histidine <=> 3-Phospho-D-glycerate + Protein N(tau)-phospho-L-histidine (R01516, EC 5.4.2.11). Catalysed by bisphosphoglycerate/phosphoglycerate mutase: BPGM.
  2,3-Bisphospho-D-glycerate => 2-Phospho-D-glycerate. 2,3-Bisphospho-D-glycerate + H2O <=> 2-Phospho-D-glycerate + Orthophosphate (R09532, EC 3.1.3.80). Catalysed by multiple inositol-polyphosphate phosphatase / 2,3-bisphosphoglycerate 3-phosphatase: MINPP1 (103064022).
  Acetate => Acetyl-CoA. ATP + Acetate + CoA <=> AMP + Diphosphate + Acetyl-CoA (R00235, EC 6.2.1.1). Catalysed by acetyl-CoA synthetase: ACSS2 (103048574), 103052928, ACSS1 (103056174).
  Acetaldehyde <=> Acetate. Acetaldehyde + NAD+ + H2O <=> Acetate + NADH + H+ (R00710, EC 1.2.1.3). Catalysed by aldehyde dehydrogenase (NAD+): ALDH2 (103051894), ALDH16A1 (103055918), ALDH3A2 (103061734); aldehyde dehydrogenase family 9 member A1: ALDH9A1 (103056986); aldehyde dehydrogenase family 7 member A1: ALDH7A1 (103049565).
  Acetaldehyde <=> Acetate. Acetaldehyde + NADP+ + H2O <=> Acetate + NADPH + H+ (R00711, EC 1.2.1.5). Catalysed by aldehyde dehydrogenase (NAD(P)+): 103048818, ALDH3B1 (103058133), 103059634, 103063313.
  (S)-Lactate <=> Pyruvate. (S)-Lactate + NAD+ <=> Pyruvate + NADH + H+ (R00703, EC 1.1.1.27). Catalysed by L-lactate dehydrogenase: LDHB (103056949), LDHA (103059439).
  Ethanol <=> Acetaldehyde. Ethanol + NADP+ <=> Acetaldehyde + NADPH + H+ (R00746, EC 1.1.1.2). Catalysed by alcohol dehydrogenase (NADP+): AKR1A1 (103067202).
  Ethanol <=> Acetaldehyde. Ethanol + NAD+ <=> Acetaldehyde + NADH + H+ (R00754, EC 1.1.1.1). Catalysed by S-(hydroxymethyl)glutathione dehydrogenase / alcohol dehydrogenase: 103067637; alcohol dehydrogenase 1/7: 103066232, 103066617, 103066859, 103067257.
  D-Glucose 1-phosphate <=> alpha-D-Glucose 6-phosphate (R00959, EC 5.4.2.2). Catalysed by phosphoglucomutase: PGM1 (103051862); phosphoglucomutase / phosphopentomutase: PGM2 (103051020).

Compounds on the reference map, across all species:
Pyruvate; Acetyl-CoA; D-Glucose; Acetate; Oxaloacetate; Thiamin diphosphate; Phosphoenolpyruvate; Acetaldehyde; D-Fructose 6-phosphate; D-Glucose 1-phosphate; Glycerone phosphate; D-Glyceraldehyde 3-phosphate; (S)-Lactate; 3-Phospho-D-glycerate; beta-D-Glucose; 3-Phospho-D-glyceroyl phosphate; alpha-D-Glucose; D-Fructose 1,6-bisphosphate; Ethanol; 2-Phospho-D-glycerate; alpha-D-Glucose 6-phosphate; 2,3-Bisphospho-D-glycerate; beta-D-Glucose 6-phosphate; Salicin; 2-(alpha-Hydroxyethyl)thiamine diphosphate; Arbutin; Arbutin 6-phosphate; Salicin 6-phosphate; Enzyme N6-(lipoyl)lysine; Enzyme N6-(dihydrolipoyl)lysine; [Dihydrolipoyllysine-residue acetyltransferase] S-acetyldihydrolipoyllysine

Modules complete in this genome:
  Glycolysis, core module involving three-carbon compounds (M00002)
  Gluconeogenesis, oxaloacetate => fructose-6P (M00003)
  Glycolysis (Embden-Meyerhof pathway), glucose => pyruvate (M00001)
  Pyruvate oxidation, pyruvate => acetyl-CoA (M00307)

Related pathways:
  Citrate cycle (TCA cycle); Pentose phosphate pathway; Starch and sucrose metabolism; Pyruvate metabolism; Propanoate metabolism
